Organism: Siculibacillus lacustris. Proteins placed by automatic annotation (unreviewed entries).

Sub-pathway: dimethylallyl diphosphate from (2E)-4-hydroxy-3-methylbutenyl diphosphate
Step 1 of 1: 4-hydroxy-3-methylbut-2-enyl diphosphate reductase (EC 1.17.7.4). Genes: ispH (EYW49_16970, A0A4Q9VIK8)
  dimethylallyl diphosphate + 2 oxidized [2Fe-2S]-[ferredoxin] + H2O = (2E)-4-hydroxy-3-methylbut-2-enyl diphosphate + 2 reduced [2Fe-2S]-[ferredoxin] + 2 H(+) [RHEA:24825]
  isopentenyl diphosphate + 2 oxidized [2Fe-2S]-[ferredoxin] + H2O = (2E)-4-hydroxy-3-methylbut-2-enyl diphosphate + 2 reduced [2Fe-2S]-[ferredoxin] + 2 H(+) [RHEA:24488]

Pathway: dimethylallyl diphosphate biosynthesis (isoprenoid biosynthesis) in Siculibacillus lacustris.
